Path2Models BMID000000142292: Zeatin biosynthesis
Organism: beta proteobacterium CB
1 reaction and 1 gene.
The model assigns no subsystems; reactions are grouped by the KEGG pathway of their KEGG reaction, so a group may be only a fragment of its pathway. Arrows are two-way because the pipeline did not curate directions.

- Dimethylallyl diphosphate + polynucleotide ⇌ diphosphate(3-) + tRNA containing 6-isopentenyladenosine in the intracellular. delta2-isopentenyl-diphosphate:tRNA isopentenyltransferase (EC 2.5.1.75, 2.5.1.8), encoded by D521_1742.